Organism: Gallus gallus

Receptors in cell-cell communication lists:
1. CDH1 (Cadherin-1): listed by ConnectomeDB2025; inferred from the human pair; PMID 16461340, 19855082
2. CDH2 (Cadherin-2): listed by ConnectomeDB2025; inferred from the human pair; PMID 16461340, 19855082
3. CDH4 (Cadherin-4): listed by ConnectomeDB2025; inferred from the human pair; PMID 16461340
4. PDPN: listed by ConnectomeDB2025; inferred from the human pair; PMID 17616532, 25458834

Ligand: LOC769174